One subsystem of AGORA2 Phocaeicola abscessus CCUG 55929, a genome-scale metabolic model of Phocaeicola abscessus CCUG 55929, version 2.01: 7 reactions and 9 genes.
Reactions are grouped by the subsystem they have in other AGORA2 strains.

1. glutamate racemase, EC 5.1.1.3
   D-Glutamate ⇌ L-glutamate  (cytoplasm)
   Genes: murI [BN102_RS00800]
   MetaNetX MNXR31606

2. Glutamine Synthetase, EC 6.3.1.2
   ATP + L-glutamate + Ammonium → ADP + L-glutamine + H+ + phosphate  (cytoplasm)
   Genes: BN102_RS04515
   Rhea 16172; KEGG R00253; MetaNetX MNXR100024

3. glutaminase, EC 1.4.1.13, 1.4.7.1, 3.5.1.2, 3.5.1.38, 4.3.3.6, 6.3.4.2, 6.3.5.2, 6.3.5.4, 6.3.5.5
   L-glutamine + H2O → L-glutamate + Ammonium  (cytoplasm)
   Genes: BN102_RS00440 or BN102_RS08130
   Rhea 15892; KEGG R00256; MetaNetX MNXR100030

4. glutamate dehydrogenase (NADP), EC 1.4.1.4
   L-glutamate + H2O + NADP+ ⇌ 2-Oxoglutarate + H+ + NADPH + Ammonium  (cytoplasm)
   Genes: BN102_RS05160 or gdhA [BN102_RS03225]
   MetaNetX MNXR82980

5. L-Glutamate:NADP+ oxidoreductase (transaminating), EC 1.4.1.13
   2 L-glutamate + NADP+ ⇌ 2-Oxoglutarate + L-glutamine + H+ + NADPH  (cytoplasm)
   Genes: BN102_RS03445 and BN102_RS08835
   MetaNetX MNXR31609

6. 1-pyrroline-5-carboxylate dehydrogenase, EC 1.5.1.12
   1-Pyrroline-5-carboxylate + 2 H2O + NAD+ → L-glutamate + H+ + NADH  (cytoplasm)
   Genes: pruA [BN102_RS07875]
   MetaNetX MNXR69619

7. 1-pyrroline-5-carboxylate dehydrogenase, EC 1.5.1.12
   L-Glutamate 5-semialdehyde + H2O + NAD+ → L-glutamate + 2 H+ + NADH  (cytoplasm)
   Genes: pruA [BN102_RS07875]
   MetaNetX MNXR32297

Genes: BN102_RS04515, BN102_RS05160, gdhA, BN102_RS00440, BN102_RS08130, BN102_RS03445, BN102_RS08835, murI, pruA

Subsystem: Glutamate metabolism